Organism: Marchantia polymorpha
Source: MapMan bin assignment (PLAZA 5.0)

Genes assigned to this bin (1):
- Mapoly0004s0033

MapMan bin: Protein homeostasis > ubiquitin-proteasome system > 26S proteasome > 20S core particle > alpha-type components > component alpha type-2
Identifier: 19.2.5.1.1.2
Parent bin: Protein homeostasis > ubiquitin-proteasome system > 26S proteasome > 20S core particle > alpha-type components
